L-arginine degradation via AST pathway in Litorilituus lipolyticus

Class: Amino-acid degradation. Proteins placed by automatic annotation (unreviewed entries).

Sub-pathway: L-glutamate and succinate from L-arginine
Step 4 of 5: succinylglutamate-semialdehyde dehydrogenase (EC 1.2.1.71). Genes: astD (EPA86_03595, A0A502L5E7)
  N-succinyl-L-glutamate 5-semialdehyde + NAD(+) + H2O = N-succinyl-L-glutamate + NADH + 2 H(+) [RHEA:10812]
Step 5 of 5: succinylglutamate desuccinylase (EC 3.5.1.96). Genes: astE (EPA86_03600, A0A502L1W8)
  N-succinyl-L-glutamate + H2O = L-glutamate + succinate [RHEA:15169]
